Putative Transporters in Paraburkholderia kururiensis subsp thiooxydans NBRC 107107
Subsystem of EMBL GEMs Paraburkholderia kururiensis subsp thiooxydans NBRC 107107, a genome-scale metabolic model of Paraburkholderia kururiensis subsp thiooxydans NBRC 107107. It holds 5 reactions and 3 genes.
The model file names no subsystems; reactions are grouped by the subsystem or pathway that their identifiers have in BiGG, VMH, KEGG or MetaCyc, so a group may be only a fragment of its pathway.

reaction | equation | compartment | EC | gene rule | PMID
GALCTt2r: D-galactarte transport via proton symport, reversible | D-Galactarate [extracellular space] + H+ [extracellular space] <-> D-Galactarate [cytosol] + H+ [cytosol] | several | - | WP_042303562.1 | -
GLCRt2r: D-glucarate transport via proton symport, reversible | D-Glucarate [extracellular space] + H+ [extracellular space] <-> D-Glucarate [cytosol] + H+ [cytosol] | several | - | WP_042300053.1 or WP_042303562.1 | -
HCINNMt2r: 3-hydroxycinnamic acid transport via proton symport, reversible | 3-hydroxycinnamic acid [extracellular space] + H+ [extracellular space] <-> 3-hydroxycinnamic acid [cytosol] + H+ [cytosol] | several | - | WP_042300422.1 | -
HPPPNt2r: 3-(3-hydroxyphenyl)propionate transport via proton symport, reversible | 3-(3-hydroxy-phenyl)propionate [extracellular space] + H+ [extracellular space] <-> 3-(3-hydroxy-phenyl)propionate [cytosol] + H+ [cytosol] | several | - | WP_042300422.1 | -
PPPNt2r: 3-phenylpropionate transport via proton symport, reversible | H+ [extracellular space] + Phenylpropanoate [extracellular space] <-> H+ [cytosol] + Phenylpropanoate [cytosol] | several | - | - | -